aspartate biosynthesis

Organism: Drosophila melanogaster
Source: FlyCyc (gene list; steps from MetaCyc) (computationally predicted pathway/genome database)

Identifier: ASPARTATESYN-PWY
Synonyms: L-aspartate biosynthesis and degradation
Pathway class: L-aspartate Biosynthesis
Part of: superpathway of L-aspartate and L-asparagine biosynthesis; aspartate superpathway; superpathway of L-isoleucine biosynthesis I; superpathway of L-methionine biosynthesis (by sulfhydrylation); superpathway of L-methionine biosynthesis (transsulfuration); Methanobacterium thermoautotrophicum biosynthetic metabolism; superpathway of L-threonine biosynthesis
Linked pathways: L-aspartate -> L-homoserine biosynthesis -> NAD de novo biosynthesis I -> Amino Acid Biosynthesis -> phosphopantothenate biosynthesis I; oxaloacetate -> TCA cycle I (prokaryotic)
Expected taxonomic range: Archaea; Eukaryota; Bacteria

Summary (from the reference record of this pathway):
L-aspartate is synthesized from and degraded to oxaloacetate, an intermediate of the TCA cycle I (prokaryotic), by a reversible transamination reaction with L-glutamate (for the degradation of aspartate, see L-aspartate degradation I). This pathway is common in both prokaryotes and eukaryotes, and provides a link between amino acid and carbohydrate metabolism.

oxaloacetate, which is consumed in this pathway, is replenished from the TCA cycle I (prokaryotic) and from the pyruvate carboxylase reaction in both bacteria and eukaryotes, and from phosphoenolpyruvate carboxylase in some bacteria [Gottschalk86].

In Escherichia coli K-12 the aspartate aminotransferase, PLP-dependent, encoded by the aspC gene, is the principal transaminase that catalyzes this reaction, although tyrosine aminotransferase, which is encoded by tyrB, also catalyzes it. Null mutations in aspC do not confer aspartate auxotrophy, while null mutations in both aspC and tyrB do.

In addition to being a constituent of proteins, L-aspartate is also a precursor for the biosynthesis of many other compounds including L-lysine, L-threonine, L-methionine and NAD+ (see aspartate superpathway).

Approximately 27 % of Escherichia coli K-12 nitrogen flows through L-aspartate.

Reaction steps:
1. oxaloacetate + L-glutamate <=> L-aspartate + 2-oxoglutarate (EC 2.6.1.1; ASPAMINOTRANS-RXN)

Genes (3): Got1, Got2, Got2-RA
